Starch and sucrose metabolism in Fervidicoccus fontis (strain DSM 19380 / VKM B-2539 / Kam940)
Subsystem of Path2Models BMID000000142359, a genome-scale metabolic model of Fervidicoccus fontis (strain DSM 19380 / VKM B-2539 / Kam940). It holds 4 reactions and 4 genes.
The model assigns no subsystems; reactions are grouped by the KEGG pathway of their KEGG reaction, so a group may be only a fragment of its pathway. Arrows are two-way because the pipeline did not curate directions.

reaction | equation | compartment | EC | gene rule | PMID
MNXR35757_i: alpha-D-Glucose 6-phosphate ketol-isomerase | beta-D-fructofuranose 6-phosphate(2-) ⇌ alpha-D-glucose 6-phosphate(2-) | intracellular | 5.3.1.9 | FFONT_RS02405 | -
MNXR34277_i: alpha-D-Glucose 1-phosphate 1,6-phosphomutase | alpha-D-glucose 6-phosphate(2-) ⇌ alpha-D-glucose 1-phosphate(2-) | intracellular | 5.4.2.10, 5.4.2.2, 5.4.2.5, 5.4.2.6, 5.4.2.8 | glmM | -
MNXR35779_i: 1,4-(1,3;1,4)-beta-D-Glucan 4-glucanohydrolase | H2O + Cellulose ⇌ cellobiose + Cellulose | intracellular | 3.2.1.4, 3.2.1.91 | FFONT_RS02300 | -
MNXR59419_i: UDP-glucose:glycogen 4-alpha-D-glucosyltransferase | UDP + Cellulose ⇌ UDP-D-glucose(2-) + Cellulose | intracellular | 2.4.1.12 | FFONT_RS03050 | -